Metabolic network rhea_FRATT of Francisella tularensis subsp. tularensis (strain SCHU S4 / Schu 4): one group of reactions.

- L-glutamine + H2O <=> NH4(+) + L-glutamate [generic compartment 1]. Genes: FTT_0512 or FTT_0374c
- citrullinase: CO2 + NH4(+) + L-ornithine <=> 2 H(+) + L-citrulline + H2O [generic compartment 1]. Genes: FTT_0435
- dCTP deaminase: H(+) + dCTP + H2O <=> dUTP + NH4(+) [generic compartment 1]. Genes: FTT_0993c
- methenyltetrahydrofolate cyclohydrolase: (6R)-10-formyltetrahydrofolate + H(+) <=> (6R)-5,10-methenyltetrahydrofolate + H2O [generic compartment 1]. Genes: FTT_0892
- UDP-3-O-acyl-N-acetylglucosamine deacetylase: a UDP-3-O-[(3R)-3-hydroxyacyl]-N-acetyl-alpha-D-glucosamine + H2O <=> acetate + a UDP-3-O-[(3R)-3-hydroxyacyl]-alpha-D-glucosamine [generic compartment 1]. Genes: FTT_0189

Group: Hydrolases: acting on carbon-nitrogen bonds, other than peptide bonds (EC 3.5)
